L-cysteine biosynthesis in Tieghemostelium lacteum

Class: Amino-acid biosynthesis. Proteins placed by automatic annotation (unreviewed entries).

Sub-pathway: L-cysteine from L-homocysteine and L-serine
Step 1 of 2: cystathionine beta-synthase (EC 4.2.1.22). Genes: DLAC_09600 (A0A151Z6R9)
  L-homocysteine + L-serine = L,L-cystathionine + H2O [RHEA:10112]
